# Glyoxylate and dicarboxylate metabolism - Tenacibaculum todarodis
KEGG pathway ten00630
Organism: Tenacibaculum todarodis (Prokaryotes > Bacteria > Bacteroidota > Tenacibaculum)
Genes are placed on KEGG's reference pathway by orthology. The organism may not use every step.
Class: Metabolism > Carbohydrate metabolism

Glyoxylate cycle (module M00012, complete in this genome)
1) Acetyl-CoA + Oxaloacetate <=> Citrate. Citrate + CoA <=> Acetyl-CoA + H2O + Oxaloacetate (R00351, EC 2.3.3.1). Catalysed by citrate synthase: LPB136_00410.
2) Citrate <=> cis-Aconitate. Citrate <=> cis-Aconitate + H2O (R01325, EC 4.2.1.3). Catalysed by aconitate hydratase: LPB136_03215; aconitate hydratase 2 / 2-methylisocitrate dehydratase: LPB136_03210.
3) cis-Aconitate <=> Isocitrate. Isocitrate <=> cis-Aconitate + H2O (R01900, EC 4.2.1.3). Catalysed by aconitate hydratase: LPB136_03215; aconitate hydratase 2 / 2-methylisocitrate dehydratase: LPB136_03210.
4) Isocitrate => Glyoxylate. Isocitrate <=> Succinate + Glyoxylate (R00479, EC 4.1.3.1). Catalysed by isocitrate/methylisocitrate lyase: LPB136_05895.
5) Acetyl-CoA + Glyoxylate <=> (S)-Malate. (S)-Malate + CoA <=> Acetyl-CoA + H2O + Glyoxylate (R00472, EC 2.3.3.9). Catalysed by malate synthase: LPB136_05900.
6) (S)-Malate <=> Oxaloacetate. (S)-Malate + NAD+ <=> Oxaloacetate + NADH + H+ (R00342, EC 1.1.1.37). Catalysed by malate dehydrogenase: LPB136_07150.

Propanoyl-CoA metabolism, propanoyl-CoA => succinyl-CoA (module M00741, partly present)
1) Propanoyl-CoA => (S)-Methylmalonyl-CoA. Reaction R01859. No gene is listed for this step.
2) (S)-Methylmalonyl-CoA => (R)-Methylmalonyl-CoA. (R)-Methylmalonyl-CoA <=> (S)-Methylmalonyl-CoA (R02765, EC 5.1.99.1). Catalysed by methylmalonyl-CoA/ethylmalonyl-CoA epimerase: LPB136_12525.
3) (R)-Methylmalonyl-CoA <=> Succinyl-CoA (R00833, EC 5.4.99.2). Catalysed by methylmalonyl-CoA mutase: LPB136_01145, LPB136_01150.

Further reactions
- Acetyl-CoA => Acetoacetyl-CoA. 2 Acetyl-CoA <=> CoA + Acetoacetyl-CoA (R00238, EC 2.3.1.9). Catalysed by acetyl-CoA C-acetyltransferase: LPB136_01365.
- (2S)-Ethylmalonyl-CoA <=> (2R)-Ethylmalonyl-CoA (R09979, EC 5.1.99.1). Catalysed by methylmalonyl-CoA/ethylmalonyl-CoA epimerase: LPB136_12525.
- Glyoxylate + L-Glutamate => 2-Oxoglutarate + Glycine. Glycine + 2-Oxoglutarate <=> Glyoxylate + L-Glutamate (R00372, EC 2.6.1.44). Catalysed by alanine-glyoxylate transaminase / serine-glyoxylate transaminase / serine-pyruvate transaminase: LPB136_11445.
- Glyoxylate => Glycine. L-Alanine + Glyoxylate <=> Pyruvate + Glycine (R00369, EC 2.6.1.44). Catalysed by alanine-glyoxylate transaminase / serine-glyoxylate transaminase / serine-pyruvate transaminase: LPB136_11445.
- Glycine => L-Serine. 5,10-Methylenetetrahydrofolate + Glycine + H2O <=> Tetrahydrofolate + L-Serine (R00945, EC 2.1.2.1). Catalysed by glycine hydroxymethyltransferase: glyA (LPB136_04015).
- L-Serine + Glyoxylate <=> Hydroxypyruvate + Glycine (R00588, EC 2.6.1.45). Catalysed by alanine-glyoxylate transaminase / serine-glyoxylate transaminase / serine-pyruvate transaminase: LPB136_11445.
- Glycine => Ammonia. Glycine + Tetrahydrofolate + NAD+ <=> 5,10-Methylenetetrahydrofolate + Ammonia + CO2 + NADH + H+ (R01221, EC 1.4.1.27). Catalysed by glycine cleavage system P protein (glycine dehydrogenase): LPB136_00525; dihydrolipoyl dehydrogenase: LPB136_05270, LPB136_08400; glycine cleavage system T protein (aminomethyltransferase): LPB136_03995; glycine cleavage system H protein: LPB136_09390.
- L-Glutamate => L-Glutamine. ATP + L-Glutamate + Ammonia <=> ADP + Orthophosphate + L-Glutamine (R00253, EC 6.3.1.2). Catalysed by glutamine synthetase: LPB136_06825.
- Acetate => Acetyl-CoA. ATP + Acetate + CoA <=> AMP + Diphosphate + Acetyl-CoA (R00235, EC 6.2.1.1). Catalysed by acetyl-CoA synthetase: LPB136_08870.
- N-Formylderivatives => Formate. L-Formylkynurenine + H2O <=> Formate + L-Kynurenine (R01959, EC 3.5.1.9). Catalysed by arylformamidase: LPB136_08100.

Compounds on the reference map, across all species
Oxygen; CO2; Ammonia; Pyruvate; Acetyl-CoA; L-Glutamate; 2-Oxoglutarate; Hydrogen peroxide; Acetate; Oxaloacetate; Glycine; Succinate; Glyoxylate; Formate; L-Glutamine; L-Serine; Succinyl-CoA; Propanoyl-CoA; Glycerone phosphate; Butanoyl-CoA; (S)-Malate; Citrate; Glycolate; Hydroxypyruvate; 3-Phospho-D-glycerate; Oxalate; D-Glycerate; Glycolaldehyde; Isocitrate; Oxalyl-CoA; Acetoacetyl-CoA; cis-Aconitate; meso-Tartaric acid; 2-Phospho-D-glycerate; (S)-Methylmalonyl-CoA; Formyl-CoA; Crotonoyl-CoA; Pentanoyl-CoA; (R,R)-Tartaric acid; Dihydroxyfumarate; 2-Phosphoglycolate; 4-Hydroxy-2-oxoglutarate; 2-Hydroxy-3-oxopropanoate; D-Ribulose 1,5-bisphosphate; (R)-Methylmalonyl-CoA; Ethylene glycol; Mesaconate; 3-Ethylmalate; 3-Oxalomalate; 3-Propylmalate; Formyl phosphate; 2-Hydroxy-3-oxoadipate; 2-Hydroxy-3-oxosuccinate; trans-2,3-Epoxysuccinate; (R)-3-Hydroxybutanoyl-CoA; L-threo-3-Methylaspartate; L-Malyl-CoA; L-erythro-3-Methylmalyl-CoA; 2-Methylfumaryl-CoA; N-Formylderivatives; (2S)-Ethylmalonyl-CoA; (2S)-Methylsuccinyl-CoA; (2R)-Ethylmalonyl-CoA; D-Ribulose 1-phosphate

Modules complete in this genome
- Glyoxylate cycle (M00012)
- Glycine cleavage system (M00621)

Related pathways
- Glycolysis / Gluconeogenesis; Citrate cycle (TCA cycle); Pentose phosphate pathway; Ascorbate and aldarate metabolism; Fatty acid degradation; Purine metabolism; Alanine, aspartate and glutamate metabolism; Glycine, serine and threonine metabolism; Pyruvate metabolism; Carbon fixation by Calvin cycle; Vitamin B6 metabolism; Nitrogen metabolism
